Organism: Hymenobacter daecheongensis DSM 21074. Proteins placed by automatic annotation (unreviewed entries).

Sub-pathway: phosphatidylethanolamine from CDP-diacylglycerol
Step 2 of 2: phosphatidylserine decarboxylase (EC 4.1.1.65). Genes: psd (SAMN02745146_2865, A0A1M6IJW5)
  a 1,2-diacyl-sn-glycero-3-phospho-L-serine + H(+) = a 1,2-diacyl-sn-glycero-3-phosphoethanolamine + CO2 [RHEA:20828]

Pathway: phosphatidylethanolamine biosynthesis (phospholipid metabolism) in Hymenobacter daecheongensis DSM 21074.
